One subsystem of AGORA2 Parabacteroides distasonis ERR1022415, a genome-scale metabolic model of Parabacteroides distasonis ERR1022415, version 2.01: 18 reactions and 6 genes.
Reactions are grouped by the subsystem they have in other AGORA2 strains.

1. Hydrolysis of L-alanyl-L-aspartate, EC 3.4.11.23
   L-alanyl-L-aspartate + H2O ⇌ L-alanine + L-aspartate  (cytoplasm)
   Genes: ERR1022415.contigs.RAST.CDS.2918 or ERR1022415.contigs.RAST.CDS.3341 or ERR1022415.contigs.RAST.CDS.1365 or ERR1022415.contigs.RAST.CDS.387 or ERR1022415.contigs.RAST.CDS.4603 or ERR1022415.contigs.RAST.CDS.2486 or ERR1022415.contigs.RAST.CDS.2486

2. Hydrolysis of L-alanyl-L-glutamine, EC 3.4.11.23
   L-alanyl-L-glutamine + H2O ⇌ L-alanine + L-glutamine  (cytoplasm)
   Genes: ERR1022415.contigs.RAST.CDS.2918 or ERR1022415.contigs.RAST.CDS.3341 or ERR1022415.contigs.RAST.CDS.1365 or ERR1022415.contigs.RAST.CDS.4603 or ERR1022415.contigs.RAST.CDS.387 or ERR1022415.contigs.RAST.CDS.2486 or ERR1022415.contigs.RAST.CDS.2486

3. Hydrolysis of L-alanyl-L-glutamate, EC 3.4.11.23
   L-alanyl-L-glutamate + H2O ⇌ L-alanine + L-glutamate  (cytoplasm)
   Genes: ERR1022415.contigs.RAST.CDS.2918 or ERR1022415.contigs.RAST.CDS.3341 or ERR1022415.contigs.RAST.CDS.1365 or ERR1022415.contigs.RAST.CDS.387 or ERR1022415.contigs.RAST.CDS.4603 or ERR1022415.contigs.RAST.CDS.2486 or ERR1022415.contigs.RAST.CDS.2486

4. Hydrolysis of L-alanylglycine, EC 3.4.11.23
   L-alanylglycine + H2O ⇌ L-alanine + Glycine  (cytoplasm)
   Genes: ERR1022415.contigs.RAST.CDS.3341 or ERR1022415.contigs.RAST.CDS.2918 or ERR1022415.contigs.RAST.CDS.1365 or ERR1022415.contigs.RAST.CDS.387 or ERR1022415.contigs.RAST.CDS.4603 or ERR1022415.contigs.RAST.CDS.2486 or ERR1022415.contigs.RAST.CDS.2486

5. Hydrolysis of L-alanyl-L-histidine, EC 3.4.11.23
   L-alanyl-L-histidine + H2O ⇌ L-alanine + L-histidine  (cytoplasm)
   Genes: ERR1022415.contigs.RAST.CDS.3341 or ERR1022415.contigs.RAST.CDS.2918 or ERR1022415.contigs.RAST.CDS.1365 or ERR1022415.contigs.RAST.CDS.387 or ERR1022415.contigs.RAST.CDS.4603 or ERR1022415.contigs.RAST.CDS.2486 or ERR1022415.contigs.RAST.CDS.2486

6. Hydrolysis of L-alanyl-L-leucine, EC 3.4.11.23
   L-alanyl-L-leucine + H2O ⇌ L-alanine + L-leucine  (cytoplasm)
   Genes: ERR1022415.contigs.RAST.CDS.3341 or ERR1022415.contigs.RAST.CDS.2918 or ERR1022415.contigs.RAST.CDS.1365 or ERR1022415.contigs.RAST.CDS.387 or ERR1022415.contigs.RAST.CDS.4603 or ERR1022415.contigs.RAST.CDS.2486 or ERR1022415.contigs.RAST.CDS.2486

7. Hydrolysis of L-alanyl-L-threonine, EC 3.4.11.23
   L-alanyl-L-threonine + H2O ⇌ L-alanine + L-threonine  (cytoplasm)
   Genes: ERR1022415.contigs.RAST.CDS.3341 or ERR1022415.contigs.RAST.CDS.2918 or ERR1022415.contigs.RAST.CDS.1365 or ERR1022415.contigs.RAST.CDS.4603 or ERR1022415.contigs.RAST.CDS.387 or ERR1022415.contigs.RAST.CDS.2486 or ERR1022415.contigs.RAST.CDS.2486

8. Hydrolysis of L-methionyl-L-alanine, EC 3.4.11.23
   H2O + L-methionyl-L-alanine ⇌ L-alanine + L-methionine  (cytoplasm)
   Genes: ERR1022415.contigs.RAST.CDS.2918 or ERR1022415.contigs.RAST.CDS.3341 or ERR1022415.contigs.RAST.CDS.1365 or ERR1022415.contigs.RAST.CDS.387 or ERR1022415.contigs.RAST.CDS.4603 or ERR1022415.contigs.RAST.CDS.2486 or ERR1022415.contigs.RAST.CDS.2486

9. Hydrolysis of Glycyl-L-methionine, EC 3.4.11.23
   Glycyl-L-methionine + H2O ⇌ Glycine + L-methionine  (cytoplasm)
   Genes: ERR1022415.contigs.RAST.CDS.3341 or ERR1022415.contigs.RAST.CDS.2918 or ERR1022415.contigs.RAST.CDS.1365 or ERR1022415.contigs.RAST.CDS.387 or ERR1022415.contigs.RAST.CDS.4603 or ERR1022415.contigs.RAST.CDS.2486 or ERR1022415.contigs.RAST.CDS.2486

10. Hydrolysis of Glycyl-L-asparagine, EC 3.4.11.23
   Glycyl-L-asparagine + H2O ⇌ L-asparagine + Glycine  (cytoplasm)
   Genes: ERR1022415.contigs.RAST.CDS.2918 or ERR1022415.contigs.RAST.CDS.3341 or ERR1022415.contigs.RAST.CDS.1365 or ERR1022415.contigs.RAST.CDS.4603 or ERR1022415.contigs.RAST.CDS.387 or ERR1022415.contigs.RAST.CDS.2486 or ERR1022415.contigs.RAST.CDS.2486

11. Hydrolysis of Glycyl-L-aspartate, EC 3.4.11.23
   Glycyl-L-aspartate + H2O ⇌ L-aspartate + Glycine  (cytoplasm)
   Genes: ERR1022415.contigs.RAST.CDS.2918 or ERR1022415.contigs.RAST.CDS.3341 or ERR1022415.contigs.RAST.CDS.1365 or ERR1022415.contigs.RAST.CDS.4603 or ERR1022415.contigs.RAST.CDS.387 or ERR1022415.contigs.RAST.CDS.2486 or ERR1022415.contigs.RAST.CDS.2486

12. Hydrolysis of Glycyl-L-glutamine, EC 3.4.11.23
   Glycyl-L-glutamine + H2O ⇌ L-glutamine + Glycine  (cytoplasm)
   Genes: ERR1022415.contigs.RAST.CDS.2918 or ERR1022415.contigs.RAST.CDS.3341 or ERR1022415.contigs.RAST.CDS.1365 or ERR1022415.contigs.RAST.CDS.387 or ERR1022415.contigs.RAST.CDS.4603 or ERR1022415.contigs.RAST.CDS.2486 or ERR1022415.contigs.RAST.CDS.2486

13. Hydrolysis of Glycyl-L-glutamate, EC 3.4.11.23
   Glycyl-L-glutamate + H2O ⇌ L-glutamate + Glycine  (cytoplasm)
   Genes: ERR1022415.contigs.RAST.CDS.3341 or ERR1022415.contigs.RAST.CDS.2918 or ERR1022415.contigs.RAST.CDS.1365 or ERR1022415.contigs.RAST.CDS.4603 or ERR1022415.contigs.RAST.CDS.387 or ERR1022415.contigs.RAST.CDS.2486 or ERR1022415.contigs.RAST.CDS.2486

14. Hydrolysis of Glycylleucine, EC 3.4.11.2
   Glycylleucine + H2O ⇌ Glycine + L-leucine  (cytoplasm)
   Genes: ERR1022415.contigs.RAST.CDS.3341 or ERR1022415.contigs.RAST.CDS.2918 or ERR1022415.contigs.RAST.CDS.1365 or ERR1022415.contigs.RAST.CDS.387 or ERR1022415.contigs.RAST.CDS.4603 or ERR1022415.contigs.RAST.CDS.2486 or ERR1022415.contigs.RAST.CDS.2486

15. Hydrolysis of Glycylphenylalanine, EC 3.4.11.2
   Glycylphenylalanine + H2O ⇌ Glycine + L-phenylalanine  (cytoplasm)
   Genes: ERR1022415.contigs.RAST.CDS.2918 or ERR1022415.contigs.RAST.CDS.3341 or ERR1022415.contigs.RAST.CDS.1365 or ERR1022415.contigs.RAST.CDS.4603 or ERR1022415.contigs.RAST.CDS.387 or ERR1022415.contigs.RAST.CDS.2486 or ERR1022415.contigs.RAST.CDS.2486

16. Hydrolysis of Prolylglycine, EC 3.4.13.18
   Glycylproline + H2O ⇌ Glycine + L-proline  (cytoplasm)
   Genes: ERR1022415.contigs.RAST.CDS.3341 or ERR1022415.contigs.RAST.CDS.2918 or ERR1022415.contigs.RAST.CDS.1365 or ERR1022415.contigs.RAST.CDS.4603 or ERR1022415.contigs.RAST.CDS.387 or ERR1022415.contigs.RAST.CDS.2486 or ERR1022415.contigs.RAST.CDS.2486

17. Hydrolysis of Glycyl-L-tyrosine, EC 3.4.11.23
   Glycyl-L-tyrosine + H2O ⇌ Glycine + L-tyrosine  (cytoplasm)
   Genes: ERR1022415.contigs.RAST.CDS.2918 or ERR1022415.contigs.RAST.CDS.3341 or ERR1022415.contigs.RAST.CDS.1365 or ERR1022415.contigs.RAST.CDS.4603 or ERR1022415.contigs.RAST.CDS.387 or ERR1022415.contigs.RAST.CDS.2486 or ERR1022415.contigs.RAST.CDS.2486

18. Gly-Cys aminopeptidase
   Gly-Cys + H2O → L-cysteine + Glycine  (cytoplasm)
   Genes: ERR1022415.contigs.RAST.CDS.3341 or ERR1022415.contigs.RAST.CDS.2918 or ERR1022415.contigs.RAST.CDS.1365 or ERR1022415.contigs.RAST.CDS.387 or ERR1022415.contigs.RAST.CDS.4603 or ERR1022415.contigs.RAST.CDS.2486 or ERR1022415.contigs.RAST.CDS.2486

Subsystem: Peptide metabolism